Organism: Mus musculus (translated from human by orthology)

Regulation collected from pathway and interaction resources:
Wnt1 (Proto-oncogene Wnt-1) acts on [this gene product] [CellPhoneDB, ICELLNET; PMID 15735684]
Signalling regulators without a cited paper, each activates [this gene product]: Adipoq [Wang]
Ctnnb1 (Catenin beta-1) induces transcription of [this gene product] [TFactS; PMID 15579438]
Sp1 represses transcription of [this gene product] [ExTRI, TRRUST, DoRothEA confidence D; PMID 18701434]
Binding partners, no direction known: Krtap10-10 [HuRI, IntAct; PMID 25416956, 32296183]; Krtap10-20 [HuRI, IntAct; PMID 25416956, 32296183]; Krtap10-21 [HuRI, IntAct; PMID 25416956, 32296183]; Krtap10-22 [HuRI, IntAct; PMID 25416956, 32296183]; Krtap10-23 [HuRI, IntAct; PMID 25416956, 32296183]; Krtap10-24 [HuRI, IntAct; PMID 25416956, 32296183]; Krtap10-25 [HuRI, IntAct; PMID 25416956, 32296183]; Krtap10-26 [HuRI, IntAct; PMID 25416956, 32296183]; Krtap10-27 [HuRI, IntAct; PMID 25416956, 32296183]; Krtap10-28 [HuRI, IntAct; PMID 25416956, 32296183]; Krtap10-29 [HuRI, IntAct; PMID 25416956, 32296183]; Krtap10-30 [HuRI, IntAct; PMID 25416956, 32296183]; Krtap10-31 [HuRI, IntAct; PMID 25416956, 32296183]; Krtap10-32 [HuRI, IntAct; PMID 25416956, 32296183]; Krtap10-33 [HuRI, IntAct; PMID 25416956, 32296183]; Krtap10-34 [HuRI, IntAct; PMID 25416956, 32296183]; Krtap10-4 [HuRI, IntAct; PMID 25416956, 32296183]

Target: Wif1
Identifier: Q9WUA1
Protein name: Wnt inhibitory factor 1